GTPase HRas (Hras, UniProt Q811B9)

Organism: Mus musculus

Function:
Ras proteins bind GDP/GTP and possess intrinsic GTPase activity.

Reactions it takes part in:
Son of sevenless homolog 1 => GTPase NRas + GTPase KRas + GTPase HRas
GTPase NRas + GTPase HRas + GTPase KRas => RAF proto-oncogene serine/threonine-protein kinase

Regulation:
GTPase HRas activates (+) Ral guanine nucleotide dissociation stimulator
GTPase HRas activates (+) PI3K
Son of sevenless homolog 1 activates (+) GTPase HRas
GTPase HRas activates (+) [RAF proto-oncogene serine/threonine-protein kinase:Phosphate]
GNB1, GNGT1 activates (+) GTPase HRas
GTPase HRas activates (+) RAF proto-oncogene serine/threonine-protein kinase
RAS guanyl-releasing protein 1 activates (+) GTPase HRas
GTPase HRas activates (+) RAF proto-oncogene serine/threonine-protein kinase without zinc
GTPase HRas activates (+) phosphoinositide (PIK) Complex